Oryzalexin A-F biosynthesis

Organism: Papaver somniferum
Source: Plant Reactome R-PSO-1119371; GO: diterpene phytoalexin biosynthetic process (GO:0051502)

Inferred computationally, by protein orthology, from the curated rice pathway; names of forms and residue numbers follow that pathway's proteins.

Parent pathway: Secondary metabolism

Steps:

Step 1: ent-sandaracopimaradiene synthase
ent-copalyl diphosphate → ent-sandaracopimaradiene + PPi
Location: plastid stroma
Catalyst: C5167_019030, carbon-oxygen lyase activity, acting on phosphates (EC 4.2.3)
Where:
  ent-copalyl diphosphate = 5beta,9alpha,10alpha-labda-8(20),13-dien-15-yl diphosphate
  ent-sandaracopimaradiene = ent-sandaracopimara-8(14),15-diene

Genes (1): C5167_019030